Reactions with no subsystem in Naumovozyma castellii (part 2 of 11)
Subsystem of Naumovozyma_castellii (Yeast-Species-GEMs, models), a genome-scale metabolic model of Naumovozyma castellii. It holds 1841 reactions and 362 genes.

- mannosylinositol phosphorylceramide A (C26) [Golgi] + 1-phosphatidyl-1D-myo-inositol (1-16:1, 2-18:1) [Golgi membrane] => inositol phosphomannosylinositol phosphoceramide A (C26) [Golgi] + diglyceride (1-16:1, 2-18:1) [Golgi membrane]. inositolphosphotransferase (PI (1-16:1, 2-18:1) MIPC-A (C26)) (EC 2.-.-.-), encoded by G0VAI2_NAUCC.
- mannosylinositol phosphorylceramide A (C26) [Golgi] + 1-phosphatidyl-1D-myo-inositol (1-18:0, 2-18:1) [Golgi membrane] => inositol phosphomannosylinositol phosphoceramide A (C26) [Golgi] + diglyceride (1-18:0, 2-18:1) [Golgi membrane]. inositolphosphotransferase (PI (1-18:0, 2-18:1) MIPC-A (C26)) (EC 2.-.-.-), encoded by G0VAI2_NAUCC.
- mannosylinositol phosphorylceramide A (C26) [Golgi] + 1-phosphatidyl-1D-myo-inositol (1-18:1, 2-18:1) [Golgi membrane] => inositol phosphomannosylinositol phosphoceramide A (C26) [Golgi] + diglyceride (1-18:1, 2-18:1) [Golgi membrane]. inositolphosphotransferase (PI (1-18:1, 2-18:1) MIPC-A (C26)) (EC 2.-.-.-), encoded by G0VAI2_NAUCC.
- mannosylinositol phosphorylceramide A (C26) [Golgi] => 1.08446 mannosylinositol phosphorylceramide backbone [Golgi] + 0.284483 C18:0 chain [cytoplasm] + 0.396698 C26:0 chain [cytoplasm]. mannosylinositol phosphorylceramide A (C26) [Golgi] SLIME rxn, no gene assigned. NOTES: pseudo-reaction part of the SLIMEr formalism (PR #112); units in mg/gDWh
- mannosylinositol phosphorylceramide A (C26) [Golgi] <=> mannosylinositol phosphorylceramide A (C26) [endoplasmic reticulum]. MIPC transport, no gene assigned.
- GDP-alpha-D-mannose + inositol-P-ceramide B' (C24) => GDP + mannosylinositol phosphorylceramide B' (C24) in the Golgi. MIPC synthase (EC 2.-.-.-, 2.4.-.-), encoded by G0VFG5_NAUCC and G0VBJ1_NAUCC.
- mannosylinositol phosphorylceramide B' (C24) [Golgi] + 1-phosphatidyl-1D-myo-inositol (1-16:0, 2-16:1) [Golgi membrane] => inositol phosphomannosylinositol phosphoceramide B' (C24) [Golgi] + diglyceride (1-16:0, 2-16:1) [Golgi membrane]. inositolphosphotransferase (PI (1-16:0, 2-16:1) MIPC-B' (C24)) (EC 2.-.-.-), encoded by G0VAI2_NAUCC.
- inositol phosphomannosylinositol phosphoceramide B' (C24) [Golgi] => 1.31453 inositol phosphomannosylinositol phosphoceramide backbone [Golgi] + 0.284483 C18:0 chain [cytoplasm] + 0.368644 C24:0 chain [cytoplasm]. inositol phosphomannosylinositol phosphoceramide B' (C24) [Golgi] SLIME rxn, no gene assigned. NOTES: pseudo-reaction part of the SLIMEr formalism (PR #112); units in mg/gDWh
- inositol phosphomannosylinositol phosphoceramide B' (C24) [Golgi] <=> inositol phosphomannosylinositol phosphoceramide B' (C24) [endoplasmic reticulum]. M(IP)2C transport, no gene assigned.
- mannosylinositol phosphorylceramide B' (C24) [Golgi] + 1-phosphatidyl-1D-myo-inositol (1-16:1, 2-16:1) [Golgi membrane] => inositol phosphomannosylinositol phosphoceramide B' (C24) [Golgi] + diglyceride (1-16:1, 2-16:1) [Golgi membrane]. inositolphosphotransferase (PI (1-16:1, 2-16:1) MIPC-B' (C24)) (EC 2.-.-.-), encoded by G0VAI2_NAUCC.
- mannosylinositol phosphorylceramide B' (C24) [Golgi] + 1-phosphatidyl-1D-myo-inositol (1-18:0, 2-16:1) [Golgi membrane] => inositol phosphomannosylinositol phosphoceramide B' (C24) [Golgi] + diglyceride (1-18:0, 2-16:1) [Golgi membrane]. inositolphosphotransferase (PI (1-18:0, 2-16:1) MIPC-B' (C24)) (EC 2.-.-.-), encoded by G0VAI2_NAUCC.
- mannosylinositol phosphorylceramide B' (C24) [Golgi] + 1-phosphatidyl-1D-myo-inositol (1-18:1, 2-16:1) [Golgi membrane] => inositol phosphomannosylinositol phosphoceramide B' (C24) [Golgi] + diglyceride (1-18:1, 2-16:1) [Golgi membrane]. inositolphosphotransferase (PI (1-18:1, 2-16:1) MIPC-B' (C24)) (EC 2.-.-.-), encoded by G0VAI2_NAUCC.
- mannosylinositol phosphorylceramide B' (C24) [Golgi] + 1-phosphatidyl-1D-myo-inositol (1-16:0, 2-18:1) [Golgi membrane] => inositol phosphomannosylinositol phosphoceramide B' (C24) [Golgi] + diglyceride (1-16:0, 2-18:1) [Golgi membrane]. inositolphosphotransferase (PI (1-16:0, 2-18:1) MIPC-B' (C24)) (EC 2.-.-.-), encoded by G0VAI2_NAUCC.
- mannosylinositol phosphorylceramide B' (C24) [Golgi] + 1-phosphatidyl-1D-myo-inositol (1-16:1, 2-18:1) [Golgi membrane] => inositol phosphomannosylinositol phosphoceramide B' (C24) [Golgi] + diglyceride (1-16:1, 2-18:1) [Golgi membrane]. inositolphosphotransferase (PI (1-16:1, 2-18:1) MIPC-B' (C24)) (EC 2.-.-.-), encoded by G0VAI2_NAUCC.
- mannosylinositol phosphorylceramide B' (C24) [Golgi] + 1-phosphatidyl-1D-myo-inositol (1-18:0, 2-18:1) [Golgi membrane] => inositol phosphomannosylinositol phosphoceramide B' (C24) [Golgi] + diglyceride (1-18:0, 2-18:1) [Golgi membrane]. inositolphosphotransferase (PI (1-18:0, 2-18:1) MIPC-B' (C24)) (EC 2.-.-.-), encoded by G0VAI2_NAUCC.
- mannosylinositol phosphorylceramide B' (C24) [Golgi] + 1-phosphatidyl-1D-myo-inositol (1-18:1, 2-18:1) [Golgi membrane] => inositol phosphomannosylinositol phosphoceramide B' (C24) [Golgi] + diglyceride (1-18:1, 2-18:1) [Golgi membrane]. inositolphosphotransferase (PI (1-18:1, 2-18:1) MIPC-B' (C24)) (EC 2.-.-.-), encoded by G0VAI2_NAUCC.
- mannosylinositol phosphorylceramide B' (C24) [Golgi] => 1.07241 mannosylinositol phosphorylceramide backbone [Golgi] + 0.284483 C18:0 chain [cytoplasm] + 0.368644 C24:0 chain [cytoplasm]. mannosylinositol phosphorylceramide B' (C24) [Golgi] SLIME rxn, no gene assigned. NOTES: pseudo-reaction part of the SLIMEr formalism (PR #112); units in mg/gDWh
- mannosylinositol phosphorylceramide B' (C24) [Golgi] <=> mannosylinositol phosphorylceramide B' (C24) [endoplasmic reticulum]. MIPC transport, no gene assigned.
- GDP-alpha-D-mannose + inositol-P-ceramide B' (C26) => GDP + mannosylinositol phosphorylceramide B' (C26) in the Golgi. MIPC synthase (EC 2.-.-.-, 2.4.-.-), encoded by G0VFG5_NAUCC and G0VBJ1_NAUCC.
- mannosylinositol phosphorylceramide B' (C26) [Golgi] + 1-phosphatidyl-1D-myo-inositol (1-16:0, 2-16:1) [Golgi membrane] => inositol phosphomannosylinositol phosphoceramide B' (C26) [Golgi] + diglyceride (1-16:0, 2-16:1) [Golgi membrane]. inositolphosphotransferase (PI (1-16:0, 2-16:1) MIPC-B' (C26)) (EC 2.-.-.-), encoded by G0VAI2_NAUCC.
- inositol phosphomannosylinositol phosphoceramide B' (C26) [Golgi] => 1.34258 inositol phosphomannosylinositol phosphoceramide backbone [Golgi] + 0.284483 C18:0 chain [cytoplasm] + 0.396698 C26:0 chain [cytoplasm]. inositol phosphomannosylinositol phosphoceramide B' (C26) [Golgi] SLIME rxn, no gene assigned. NOTES: pseudo-reaction part of the SLIMEr formalism (PR #112); units in mg/gDWh
- inositol phosphomannosylinositol phosphoceramide B' (C26) [Golgi] <=> inositol phosphomannosylinositol phosphoceramide B' (C26) [endoplasmic reticulum]. M(IP)2C transport, no gene assigned.
- mannosylinositol phosphorylceramide B' (C26) [Golgi] + 1-phosphatidyl-1D-myo-inositol (1-16:1, 2-16:1) [Golgi membrane] => inositol phosphomannosylinositol phosphoceramide B' (C26) [Golgi] + diglyceride (1-16:1, 2-16:1) [Golgi membrane]. inositolphosphotransferase (PI (1-16:1, 2-16:1) MIPC-B' (C26)) (EC 2.-.-.-), encoded by G0VAI2_NAUCC.
- mannosylinositol phosphorylceramide B' (C26) [Golgi] + 1-phosphatidyl-1D-myo-inositol (1-18:0, 2-16:1) [Golgi membrane] => inositol phosphomannosylinositol phosphoceramide B' (C26) [Golgi] + diglyceride (1-18:0, 2-16:1) [Golgi membrane]. inositolphosphotransferase (PI (1-18:0, 2-16:1) MIPC-B' (C26)) (EC 2.-.-.-), encoded by G0VAI2_NAUCC.
- mannosylinositol phosphorylceramide B' (C26) [Golgi] + 1-phosphatidyl-1D-myo-inositol (1-18:1, 2-16:1) [Golgi membrane] => inositol phosphomannosylinositol phosphoceramide B' (C26) [Golgi] + diglyceride (1-18:1, 2-16:1) [Golgi membrane]. inositolphosphotransferase (PI (1-18:1, 2-16:1) MIPC-B' (C26)) (EC 2.-.-.-), encoded by G0VAI2_NAUCC.
- mannosylinositol phosphorylceramide B' (C26) [Golgi] + 1-phosphatidyl-1D-myo-inositol (1-16:0, 2-18:1) [Golgi membrane] => inositol phosphomannosylinositol phosphoceramide B' (C26) [Golgi] + diglyceride (1-16:0, 2-18:1) [Golgi membrane]. inositolphosphotransferase (PI (1-16:0, 2-18:1) MIPC-B' (C26)) (EC 2.-.-.-), encoded by G0VAI2_NAUCC.
- mannosylinositol phosphorylceramide B' (C26) [Golgi] + 1-phosphatidyl-1D-myo-inositol (1-16:1, 2-18:1) [Golgi membrane] => inositol phosphomannosylinositol phosphoceramide B' (C26) [Golgi] + diglyceride (1-16:1, 2-18:1) [Golgi membrane]. inositolphosphotransferase (PI (1-16:1, 2-18:1) MIPC-B' (C26)) (EC 2.-.-.-), encoded by G0VAI2_NAUCC.
- mannosylinositol phosphorylceramide B' (C26) [Golgi] + 1-phosphatidyl-1D-myo-inositol (1-18:0, 2-18:1) [Golgi membrane] => inositol phosphomannosylinositol phosphoceramide B' (C26) [Golgi] + diglyceride (1-18:0, 2-18:1) [Golgi membrane]. inositolphosphotransferase (PI (1-18:0, 2-18:1) MIPC-B' (C26)) (EC 2.-.-.-), encoded by G0VAI2_NAUCC.
- mannosylinositol phosphorylceramide B' (C26) [Golgi] + 1-phosphatidyl-1D-myo-inositol (1-18:1, 2-18:1) [Golgi membrane] => inositol phosphomannosylinositol phosphoceramide B' (C26) [Golgi] + diglyceride (1-18:1, 2-18:1) [Golgi membrane]. inositolphosphotransferase (PI (1-18:1, 2-18:1) MIPC-B' (C26)) (EC 2.-.-.-), encoded by G0VAI2_NAUCC.
- mannosylinositol phosphorylceramide B' (C26) [Golgi] => 1.10046 mannosylinositol phosphorylceramide backbone [Golgi] + 0.284483 C18:0 chain [cytoplasm] + 0.396698 C26:0 chain [cytoplasm]. mannosylinositol phosphorylceramide B' (C26) [Golgi] SLIME rxn, no gene assigned. NOTES: pseudo-reaction part of the SLIMEr formalism (PR #112); units in mg/gDWh
- mannosylinositol phosphorylceramide B' (C26) [Golgi] <=> mannosylinositol phosphorylceramide B' (C26) [endoplasmic reticulum]. MIPC transport, no gene assigned.
- GDP-alpha-D-mannose + inositol-P-ceramide B (C24) => GDP + mannosylinositol phosphorylceramide B (C24) in the Golgi. MIPC synthase (EC 2.-.-.-, 2.4.-.-), encoded by G0VFG5_NAUCC and G0VBJ1_NAUCC.
- mannosylinositol phosphorylceramide B (C24) [Golgi] + 1-phosphatidyl-1D-myo-inositol (1-16:0, 2-16:1) [Golgi membrane] => inositol phosphomannosylinositol phosphoceramide B (C24) [Golgi] + diglyceride (1-16:0, 2-16:1) [Golgi membrane]. inositolphosphotransferase (PI (1-16:0, 2-16:1) MIPC-B (C24)) (EC 2.-.-.-), encoded by G0VAI2_NAUCC.
- inositol phosphomannosylinositol phosphoceramide B (C24) [Golgi] => 1.31453 inositol phosphomannosylinositol phosphoceramide backbone [Golgi] + 0.284483 C18:0 chain [cytoplasm] + 0.368644 C24:0 chain [cytoplasm]. inositol phosphomannosylinositol phosphoceramide B (C24) [Golgi] SLIME rxn, no gene assigned. NOTES: pseudo-reaction part of the SLIMEr formalism (PR #112); units in mg/gDWh
- inositol phosphomannosylinositol phosphoceramide B (C24) [Golgi] <=> inositol phosphomannosylinositol phosphoceramide B (C24) [endoplasmic reticulum]. M(IP)2C transport, no gene assigned.
- mannosylinositol phosphorylceramide B (C24) [Golgi] + 1-phosphatidyl-1D-myo-inositol (1-16:1, 2-16:1) [Golgi membrane] => inositol phosphomannosylinositol phosphoceramide B (C24) [Golgi] + diglyceride (1-16:1, 2-16:1) [Golgi membrane]. inositolphosphotransferase (PI (1-16:1, 2-16:1) MIPC-B (C24)) (EC 2.-.-.-), encoded by G0VAI2_NAUCC.
- mannosylinositol phosphorylceramide B (C24) [Golgi] + 1-phosphatidyl-1D-myo-inositol (1-18:0, 2-16:1) [Golgi membrane] => inositol phosphomannosylinositol phosphoceramide B (C24) [Golgi] + diglyceride (1-18:0, 2-16:1) [Golgi membrane]. inositolphosphotransferase (PI (1-18:0, 2-16:1) MIPC-B (C24)) (EC 2.-.-.-), encoded by G0VAI2_NAUCC.
- mannosylinositol phosphorylceramide B (C24) [Golgi] + 1-phosphatidyl-1D-myo-inositol (1-18:1, 2-16:1) [Golgi membrane] => inositol phosphomannosylinositol phosphoceramide B (C24) [Golgi] + diglyceride (1-18:1, 2-16:1) [Golgi membrane]. inositolphosphotransferase (PI (1-18:1, 2-16:1) MIPC-B (C24)) (EC 2.-.-.-), encoded by G0VAI2_NAUCC.
- mannosylinositol phosphorylceramide B (C24) [Golgi] + 1-phosphatidyl-1D-myo-inositol (1-16:0, 2-18:1) [Golgi membrane] => inositol phosphomannosylinositol phosphoceramide B (C24) [Golgi] + diglyceride (1-16:0, 2-18:1) [Golgi membrane]. inositolphosphotransferase (PI (1-16:0, 2-18:1) MIPC-B (C24)) (EC 2.-.-.-), encoded by G0VAI2_NAUCC.
- mannosylinositol phosphorylceramide B (C24) [Golgi] + 1-phosphatidyl-1D-myo-inositol (1-16:1, 2-18:1) [Golgi membrane] => inositol phosphomannosylinositol phosphoceramide B (C24) [Golgi] + diglyceride (1-16:1, 2-18:1) [Golgi membrane]. inositolphosphotransferase (PI (1-16:1, 2-18:1) MIPC-B (C24)) (EC 2.-.-.-), encoded by G0VAI2_NAUCC.
- mannosylinositol phosphorylceramide B (C24) [Golgi] + 1-phosphatidyl-1D-myo-inositol (1-18:0, 2-18:1) [Golgi membrane] => inositol phosphomannosylinositol phosphoceramide B (C24) [Golgi] + diglyceride (1-18:0, 2-18:1) [Golgi membrane]. inositolphosphotransferase (PI (1-18:0, 2-18:1) MIPC-B (C24)) (EC 2.-.-.-), encoded by G0VAI2_NAUCC.
- mannosylinositol phosphorylceramide B (C24) [Golgi] + 1-phosphatidyl-1D-myo-inositol (1-18:1, 2-18:1) [Golgi membrane] => inositol phosphomannosylinositol phosphoceramide B (C24) [Golgi] + diglyceride (1-18:1, 2-18:1) [Golgi membrane]. inositolphosphotransferase (PI (1-18:1, 2-18:1) MIPC-B (C24)) (EC 2.-.-.-), encoded by G0VAI2_NAUCC.
- mannosylinositol phosphorylceramide B (C24) [Golgi] => 1.07241 mannosylinositol phosphorylceramide backbone [Golgi] + 0.284483 C18:0 chain [cytoplasm] + 0.368644 C24:0 chain [cytoplasm]. mannosylinositol phosphorylceramide B (C24) [Golgi] SLIME rxn, no gene assigned. NOTES: pseudo-reaction part of the SLIMEr formalism (PR #112); units in mg/gDWh
- mannosylinositol phosphorylceramide B (C24) [Golgi] <=> mannosylinositol phosphorylceramide B (C24) [endoplasmic reticulum]. MIPC transport, no gene assigned.
- GDP-alpha-D-mannose + inositol-P-ceramide B (C26) => GDP + mannosylinositol phosphorylceramide B (C26) in the Golgi. MIPC synthase (EC 2.-.-.-, 2.4.-.-), encoded by G0VFG5_NAUCC and G0VBJ1_NAUCC.
- mannosylinositol phosphorylceramide B (C26) [Golgi] + 1-phosphatidyl-1D-myo-inositol (1-16:0, 2-16:1) [Golgi membrane] => inositol phosphomannosylinositol phosphoceramide B (C26) [Golgi] + diglyceride (1-16:0, 2-16:1) [Golgi membrane]. inositolphosphotransferase (PI (1-16:0, 2-16:1) MIPC-B (C26)) (EC 2.-.-.-), encoded by G0VAI2_NAUCC.
- inositol phosphomannosylinositol phosphoceramide B (C26) [Golgi] => 1.34258 inositol phosphomannosylinositol phosphoceramide backbone [Golgi] + 0.284483 C18:0 chain [cytoplasm] + 0.396698 C26:0 chain [cytoplasm]. inositol phosphomannosylinositol phosphoceramide B (C26) [Golgi] SLIME rxn, no gene assigned. NOTES: pseudo-reaction part of the SLIMEr formalism (PR #112); units in mg/gDWh
- inositol phosphomannosylinositol phosphoceramide B (C26) [Golgi] <=> inositol phosphomannosylinositol phosphoceramide B (C26) [endoplasmic reticulum]. M(IP)2C transport, no gene assigned.
- mannosylinositol phosphorylceramide B (C26) [Golgi] + 1-phosphatidyl-1D-myo-inositol (1-16:1, 2-16:1) [Golgi membrane] => inositol phosphomannosylinositol phosphoceramide B (C26) [Golgi] + diglyceride (1-16:1, 2-16:1) [Golgi membrane]. inositolphosphotransferase (PI (1-16:1, 2-16:1) MIPC-B (C26)) (EC 2.-.-.-), encoded by G0VAI2_NAUCC.
- mannosylinositol phosphorylceramide B (C26) [Golgi] + 1-phosphatidyl-1D-myo-inositol (1-18:0, 2-16:1) [Golgi membrane] => inositol phosphomannosylinositol phosphoceramide B (C26) [Golgi] + diglyceride (1-18:0, 2-16:1) [Golgi membrane]. inositolphosphotransferase (PI (1-18:0, 2-16:1) MIPC-B (C26)) (EC 2.-.-.-), encoded by G0VAI2_NAUCC.
- mannosylinositol phosphorylceramide B (C26) [Golgi] + 1-phosphatidyl-1D-myo-inositol (1-18:1, 2-16:1) [Golgi membrane] => inositol phosphomannosylinositol phosphoceramide B (C26) [Golgi] + diglyceride (1-18:1, 2-16:1) [Golgi membrane]. inositolphosphotransferase (PI (1-18:1, 2-16:1) MIPC-B (C26)) (EC 2.-.-.-), encoded by G0VAI2_NAUCC.
- mannosylinositol phosphorylceramide B (C26) [Golgi] + 1-phosphatidyl-1D-myo-inositol (1-16:0, 2-18:1) [Golgi membrane] => inositol phosphomannosylinositol phosphoceramide B (C26) [Golgi] + diglyceride (1-16:0, 2-18:1) [Golgi membrane]. inositolphosphotransferase (PI (1-16:0, 2-18:1) MIPC-B (C26)) (EC 2.-.-.-), encoded by G0VAI2_NAUCC.
- mannosylinositol phosphorylceramide B (C26) [Golgi] + 1-phosphatidyl-1D-myo-inositol (1-16:1, 2-18:1) [Golgi membrane] => inositol phosphomannosylinositol phosphoceramide B (C26) [Golgi] + diglyceride (1-16:1, 2-18:1) [Golgi membrane]. inositolphosphotransferase (PI (1-16:1, 2-18:1) MIPC-B (C26)) (EC 2.-.-.-), encoded by G0VAI2_NAUCC.
- mannosylinositol phosphorylceramide B (C26) [Golgi] + 1-phosphatidyl-1D-myo-inositol (1-18:0, 2-18:1) [Golgi membrane] => inositol phosphomannosylinositol phosphoceramide B (C26) [Golgi] + diglyceride (1-18:0, 2-18:1) [Golgi membrane]. inositolphosphotransferase (PI (1-18:0, 2-18:1) MIPC-B (C26)) (EC 2.-.-.-), encoded by G0VAI2_NAUCC.
- mannosylinositol phosphorylceramide B (C26) [Golgi] + 1-phosphatidyl-1D-myo-inositol (1-18:1, 2-18:1) [Golgi membrane] => inositol phosphomannosylinositol phosphoceramide B (C26) [Golgi] + diglyceride (1-18:1, 2-18:1) [Golgi membrane]. inositolphosphotransferase (PI (1-18:1, 2-18:1) MIPC-B (C26)) (EC 2.-.-.-), encoded by G0VAI2_NAUCC.
- mannosylinositol phosphorylceramide B (C26) [Golgi] => 1.10046 mannosylinositol phosphorylceramide backbone [Golgi] + 0.284483 C18:0 chain [cytoplasm] + 0.396698 C26:0 chain [cytoplasm]. mannosylinositol phosphorylceramide B (C26) [Golgi] SLIME rxn, no gene assigned. NOTES: pseudo-reaction part of the SLIMEr formalism (PR #112); units in mg/gDWh
- mannosylinositol phosphorylceramide B (C26) [Golgi] <=> mannosylinositol phosphorylceramide B (C26) [endoplasmic reticulum]. MIPC transport, no gene assigned.
- GDP-alpha-D-mannose + inositol-P-ceramide C (C24) => GDP + mannosylinositol phosphorylceramide C (C24) in the Golgi. MIPC synthase (EC 2.-.-.-, 2.4.-.-), encoded by G0VFG5_NAUCC and G0VBJ1_NAUCC.
- mannosylinositol phosphorylceramide C (C24) [Golgi] + 1-phosphatidyl-1D-myo-inositol (1-16:0, 2-16:1) [Golgi membrane] => inositol phosphomannosylinositol phosphoceramide C (C24) [Golgi] + diglyceride (1-16:0, 2-16:1) [Golgi membrane]. inositolphosphotransferase (PI (1-16:0, 2-16:1) MIPC-C (C24)) (EC 2.-.-.-), encoded by G0VAI2_NAUCC.
- inositol phosphomannosylinositol phosphoceramide C (C24) [Golgi] => 1.33053 inositol phosphomannosylinositol phosphoceramide backbone [Golgi] + 0.284483 C18:0 chain [cytoplasm] + 0.368644 C24:0 chain [cytoplasm]. inositol phosphomannosylinositol phosphoceramide C (C24) [Golgi] SLIME rxn, no gene assigned. NOTES: pseudo-reaction part of the SLIMEr formalism (PR #112); units in mg/gDWh
- inositol phosphomannosylinositol phosphoceramide C (C24) [Golgi] <=> inositol phosphomannosylinositol phosphoceramide C (C24) [endoplasmic reticulum]. M(IP)2C transport, no gene assigned.
- mannosylinositol phosphorylceramide C (C24) [Golgi] + 1-phosphatidyl-1D-myo-inositol (1-16:1, 2-16:1) [Golgi membrane] => inositol phosphomannosylinositol phosphoceramide C (C24) [Golgi] + diglyceride (1-16:1, 2-16:1) [Golgi membrane]. inositolphosphotransferase (PI (1-16:1, 2-16:1) MIPC-C (C24)) (EC 2.-.-.-), encoded by G0VAI2_NAUCC.
- mannosylinositol phosphorylceramide C (C24) [Golgi] + 1-phosphatidyl-1D-myo-inositol (1-18:0, 2-16:1) [Golgi membrane] => inositol phosphomannosylinositol phosphoceramide C (C24) [Golgi] + diglyceride (1-18:0, 2-16:1) [Golgi membrane]. inositolphosphotransferase (PI (1-18:0, 2-16:1) MIPC-C (C24)) (EC 2.-.-.-), encoded by G0VAI2_NAUCC.
- mannosylinositol phosphorylceramide C (C24) [Golgi] + 1-phosphatidyl-1D-myo-inositol (1-18:1, 2-16:1) [Golgi membrane] => inositol phosphomannosylinositol phosphoceramide C (C24) [Golgi] + diglyceride (1-18:1, 2-16:1) [Golgi membrane]. inositolphosphotransferase (PI (1-18:1, 2-16:1) MIPC-C (C24)) (EC 2.-.-.-), encoded by G0VAI2_NAUCC.
- mannosylinositol phosphorylceramide C (C24) [Golgi] + 1-phosphatidyl-1D-myo-inositol (1-16:0, 2-18:1) [Golgi membrane] => inositol phosphomannosylinositol phosphoceramide C (C24) [Golgi] + diglyceride (1-16:0, 2-18:1) [Golgi membrane]. inositolphosphotransferase (PI (1-16:0, 2-18:1) MIPC-C (C24)) (EC 2.-.-.-), encoded by G0VAI2_NAUCC.
- mannosylinositol phosphorylceramide C (C24) [Golgi] + 1-phosphatidyl-1D-myo-inositol (1-16:1, 2-18:1) [Golgi membrane] => inositol phosphomannosylinositol phosphoceramide C (C24) [Golgi] + diglyceride (1-16:1, 2-18:1) [Golgi membrane]. inositolphosphotransferase (PI (1-16:1, 2-18:1) MIPC-C (C24)) (EC 2.-.-.-), encoded by G0VAI2_NAUCC.
- mannosylinositol phosphorylceramide C (C24) [Golgi] + 1-phosphatidyl-1D-myo-inositol (1-18:0, 2-18:1) [Golgi membrane] => inositol phosphomannosylinositol phosphoceramide C (C24) [Golgi] + diglyceride (1-18:0, 2-18:1) [Golgi membrane]. inositolphosphotransferase (PI (1-18:0, 2-18:1) MIPC-C (C24)) (EC 2.-.-.-), encoded by G0VAI2_NAUCC.
- mannosylinositol phosphorylceramide C (C24) [Golgi] + 1-phosphatidyl-1D-myo-inositol (1-18:1, 2-18:1) [Golgi membrane] => inositol phosphomannosylinositol phosphoceramide C (C24) [Golgi] + diglyceride (1-18:1, 2-18:1) [Golgi membrane]. inositolphosphotransferase (PI (1-18:1, 2-18:1) MIPC-C (C24)) (EC 2.-.-.-), encoded by G0VAI2_NAUCC.
- mannosylinositol phosphorylceramide C (C24) [Golgi] => 1.08841 mannosylinositol phosphorylceramide backbone [Golgi] + 0.284483 C18:0 chain [cytoplasm] + 0.368644 C24:0 chain [cytoplasm]. mannosylinositol phosphorylceramide C (C24) [Golgi] SLIME rxn, no gene assigned. NOTES: pseudo-reaction part of the SLIMEr formalism (PR #112); units in mg/gDWh
- mannosylinositol phosphorylceramide C (C24) [Golgi] <=> mannosylinositol phosphorylceramide C (C24) [endoplasmic reticulum]. MIPC transport, no gene assigned.
- GDP-alpha-D-mannose + inositol-P-ceramide C (C26) => GDP + mannosylinositol phosphorylceramide C (C26) in the Golgi. MIPC synthase (EC 2.-.-.-, 2.4.-.-), encoded by G0VFG5_NAUCC and G0VBJ1_NAUCC.
- mannosylinositol phosphorylceramide C (C26) [Golgi] + 1-phosphatidyl-1D-myo-inositol (1-16:0, 2-16:1) [Golgi membrane] => inositol phosphomannosylinositol phosphoceramide C (C26) [Golgi] + diglyceride (1-16:0, 2-16:1) [Golgi membrane]. inositolphosphotransferase (PI (1-16:0, 2-16:1) MIPC-C (C26)) (EC 2.-.-.-), encoded by G0VAI2_NAUCC.
- inositol phosphomannosylinositol phosphoceramide C (C26) [Golgi] => 1.35858 inositol phosphomannosylinositol phosphoceramide backbone [Golgi] + 0.284483 C18:0 chain [cytoplasm] + 0.396698 C26:0 chain [cytoplasm]. inositol phosphomannosylinositol phosphoceramide C (C26) [Golgi] SLIME rxn, no gene assigned. NOTES: pseudo-reaction part of the SLIMEr formalism (PR #112); units in mg/gDWh
- inositol phosphomannosylinositol phosphoceramide C (C26) [Golgi] <=> inositol phosphomannosylinositol phosphoceramide C (C26) [endoplasmic reticulum]. M(IP)2C transport, no gene assigned.
- mannosylinositol phosphorylceramide C (C26) [Golgi] + 1-phosphatidyl-1D-myo-inositol (1-16:1, 2-16:1) [Golgi membrane] => inositol phosphomannosylinositol phosphoceramide C (C26) [Golgi] + diglyceride (1-16:1, 2-16:1) [Golgi membrane]. inositolphosphotransferase (PI (1-16:1, 2-16:1) MIPC-C (C26)) (EC 2.-.-.-), encoded by G0VAI2_NAUCC.
- mannosylinositol phosphorylceramide C (C26) [Golgi] + 1-phosphatidyl-1D-myo-inositol (1-18:0, 2-16:1) [Golgi membrane] => inositol phosphomannosylinositol phosphoceramide C (C26) [Golgi] + diglyceride (1-18:0, 2-16:1) [Golgi membrane]. inositolphosphotransferase (PI (1-18:0, 2-16:1) MIPC-C (C26)) (EC 2.-.-.-), encoded by G0VAI2_NAUCC.
- mannosylinositol phosphorylceramide C (C26) [Golgi] + 1-phosphatidyl-1D-myo-inositol (1-18:1, 2-16:1) [Golgi membrane] => inositol phosphomannosylinositol phosphoceramide C (C26) [Golgi] + diglyceride (1-18:1, 2-16:1) [Golgi membrane]. inositolphosphotransferase (PI (1-18:1, 2-16:1) MIPC-C (C26)) (EC 2.-.-.-), encoded by G0VAI2_NAUCC.
- mannosylinositol phosphorylceramide C (C26) [Golgi] + 1-phosphatidyl-1D-myo-inositol (1-16:0, 2-18:1) [Golgi membrane] => inositol phosphomannosylinositol phosphoceramide C (C26) [Golgi] + diglyceride (1-16:0, 2-18:1) [Golgi membrane]. inositolphosphotransferase (PI (1-16:0, 2-18:1) MIPC-C (C26)) (EC 2.-.-.-), encoded by G0VAI2_NAUCC.
- mannosylinositol phosphorylceramide C (C26) [Golgi] + 1-phosphatidyl-1D-myo-inositol (1-16:1, 2-18:1) [Golgi membrane] => inositol phosphomannosylinositol phosphoceramide C (C26) [Golgi] + diglyceride (1-16:1, 2-18:1) [Golgi membrane]. inositolphosphotransferase (PI (1-16:1, 2-18:1) MIPC-C (C26)) (EC 2.-.-.-), encoded by G0VAI2_NAUCC.
- mannosylinositol phosphorylceramide C (C26) [Golgi] + 1-phosphatidyl-1D-myo-inositol (1-18:0, 2-18:1) [Golgi membrane] => inositol phosphomannosylinositol phosphoceramide C (C26) [Golgi] + diglyceride (1-18:0, 2-18:1) [Golgi membrane]. inositolphosphotransferase (PI (1-18:0, 2-18:1) MIPC-C (C26)) (EC 2.-.-.-), encoded by G0VAI2_NAUCC.
- mannosylinositol phosphorylceramide C (C26) [Golgi] + 1-phosphatidyl-1D-myo-inositol (1-18:1, 2-18:1) [Golgi membrane] => inositol phosphomannosylinositol phosphoceramide C (C26) [Golgi] + diglyceride (1-18:1, 2-18:1) [Golgi membrane]. inositolphosphotransferase (PI (1-18:1, 2-18:1) MIPC-C (C26)) (EC 2.-.-.-), encoded by G0VAI2_NAUCC.
- mannosylinositol phosphorylceramide C (C26) [Golgi] => 1.11646 mannosylinositol phosphorylceramide backbone [Golgi] + 0.284483 C18:0 chain [cytoplasm] + 0.396698 C26:0 chain [cytoplasm]. mannosylinositol phosphorylceramide C (C26) [Golgi] SLIME rxn, no gene assigned. NOTES: pseudo-reaction part of the SLIMEr formalism (PR #112); units in mg/gDWh
- mannosylinositol phosphorylceramide C (C26) [Golgi] <=> mannosylinositol phosphorylceramide C (C26) [endoplasmic reticulum]. MIPC transport, no gene assigned.
- GDP-alpha-D-mannose + inositol-P-ceramide D (C24) => GDP + mannosylinositol phosphorylceramide D (C24) in the Golgi. MIPC synthase (EC 2.-.-.-, 2.4.-.-), encoded by G0VFG5_NAUCC and G0VBJ1_NAUCC.
- mannosylinositol phosphorylceramide D (C24) [Golgi] + 1-phosphatidyl-1D-myo-inositol (1-16:0, 2-16:1) [Golgi membrane] => inositol phosphomannosylinositol phosphoceramide D (C24) [Golgi] + diglyceride (1-16:0, 2-16:1) [Golgi membrane]. inositolphosphotransferase (PI (1-16:0, 2-16:1) MIPC-D (C24)) (EC 2.-.-.-), encoded by G0VAI2_NAUCC.
- inositol phosphomannosylinositol phosphoceramide D (C24) [Golgi] => 1.34653 inositol phosphomannosylinositol phosphoceramide backbone [Golgi] + 0.284483 C18:0 chain [cytoplasm] + 0.368644 C24:0 chain [cytoplasm]. inositol phosphomannosylinositol phosphoceramide D (C24) [Golgi] SLIME rxn, no gene assigned. NOTES: pseudo-reaction part of the SLIMEr formalism (PR #112); units in mg/gDWh
- inositol phosphomannosylinositol phosphoceramide D (C24) [Golgi] <=> inositol phosphomannosylinositol phosphoceramide D (C24) [endoplasmic reticulum]. M(IP)2C transport, no gene assigned.
- mannosylinositol phosphorylceramide D (C24) [Golgi] + 1-phosphatidyl-1D-myo-inositol (1-16:1, 2-16:1) [Golgi membrane] => inositol phosphomannosylinositol phosphoceramide D (C24) [Golgi] + diglyceride (1-16:1, 2-16:1) [Golgi membrane]. inositolphosphotransferase (PI (1-16:1, 2-16:1) MIPC-D (C24)) (EC 2.-.-.-), encoded by G0VAI2_NAUCC.
- mannosylinositol phosphorylceramide D (C24) [Golgi] + 1-phosphatidyl-1D-myo-inositol (1-18:0, 2-16:1) [Golgi membrane] => inositol phosphomannosylinositol phosphoceramide D (C24) [Golgi] + diglyceride (1-18:0, 2-16:1) [Golgi membrane]. inositolphosphotransferase (PI (1-18:0, 2-16:1) MIPC-D (C24)) (EC 2.-.-.-), encoded by G0VAI2_NAUCC.
- mannosylinositol phosphorylceramide D (C24) [Golgi] + 1-phosphatidyl-1D-myo-inositol (1-18:1, 2-16:1) [Golgi membrane] => inositol phosphomannosylinositol phosphoceramide D (C24) [Golgi] + diglyceride (1-18:1, 2-16:1) [Golgi membrane]. inositolphosphotransferase (PI (1-18:1, 2-16:1) MIPC-D (C24)) (EC 2.-.-.-), encoded by G0VAI2_NAUCC.
- mannosylinositol phosphorylceramide D (C24) [Golgi] + 1-phosphatidyl-1D-myo-inositol (1-16:0, 2-18:1) [Golgi membrane] => inositol phosphomannosylinositol phosphoceramide D (C24) [Golgi] + diglyceride (1-16:0, 2-18:1) [Golgi membrane]. inositolphosphotransferase (PI (1-16:0, 2-18:1) MIPC-D (C24)) (EC 2.-.-.-), encoded by G0VAI2_NAUCC.
- mannosylinositol phosphorylceramide D (C24) [Golgi] + 1-phosphatidyl-1D-myo-inositol (1-16:1, 2-18:1) [Golgi membrane] => inositol phosphomannosylinositol phosphoceramide D (C24) [Golgi] + diglyceride (1-16:1, 2-18:1) [Golgi membrane]. inositolphosphotransferase (PI (1-16:1, 2-18:1) MIPC-D (C24)) (EC 2.-.-.-), encoded by G0VAI2_NAUCC.
- mannosylinositol phosphorylceramide D (C24) [Golgi] + 1-phosphatidyl-1D-myo-inositol (1-18:0, 2-18:1) [Golgi membrane] => inositol phosphomannosylinositol phosphoceramide D (C24) [Golgi] + diglyceride (1-18:0, 2-18:1) [Golgi membrane]. inositolphosphotransferase (PI (1-18:0, 2-18:1) MIPC-D (C24)) (EC 2.-.-.-), encoded by G0VAI2_NAUCC.
- mannosylinositol phosphorylceramide D (C24) [Golgi] + 1-phosphatidyl-1D-myo-inositol (1-18:1, 2-18:1) [Golgi membrane] => inositol phosphomannosylinositol phosphoceramide D (C24) [Golgi] + diglyceride (1-18:1, 2-18:1) [Golgi membrane]. inositolphosphotransferase (PI (1-18:1, 2-18:1) MIPC-D (C24)) (EC 2.-.-.-), encoded by G0VAI2_NAUCC.
- mannosylinositol phosphorylceramide D (C24) [Golgi] => 1.1044 mannosylinositol phosphorylceramide backbone [Golgi] + 0.284483 C18:0 chain [cytoplasm] + 0.368644 C24:0 chain [cytoplasm]. mannosylinositol phosphorylceramide D (C24) [Golgi] SLIME rxn, no gene assigned. NOTES: pseudo-reaction part of the SLIMEr formalism (PR #112); units in mg/gDWh
- mannosylinositol phosphorylceramide D (C24) [Golgi] <=> mannosylinositol phosphorylceramide D (C24) [endoplasmic reticulum]. MIPC transport, no gene assigned.
- GDP-alpha-D-mannose + inositol-P-ceramide D (C26) => GDP + mannosylinositol phosphorylceramide D (C26) in the Golgi. MIPC synthase (EC 2.-.-.-, 2.4.-.-), encoded by G0VFG5_NAUCC and G0VBJ1_NAUCC.
- mannosylinositol phosphorylceramide D (C26) [Golgi] + 1-phosphatidyl-1D-myo-inositol (1-16:0, 2-16:1) [Golgi membrane] => inositol phosphomannosylinositol phosphoceramide D (C26) [Golgi] + diglyceride (1-16:0, 2-16:1) [Golgi membrane]. inositolphosphotransferase (PI (1-16:0, 2-16:1) MIPC-D (C26)) (EC 2.-.-.-), encoded by G0VAI2_NAUCC.
- inositol phosphomannosylinositol phosphoceramide D (C26) [Golgi] => 1.37458 inositol phosphomannosylinositol phosphoceramide backbone [Golgi] + 0.284483 C18:0 chain [cytoplasm] + 0.396698 C26:0 chain [cytoplasm]. inositol phosphomannosylinositol phosphoceramide D (C26) [Golgi] SLIME rxn, no gene assigned. NOTES: pseudo-reaction part of the SLIMEr formalism (PR #112); units in mg/gDWh
- inositol phosphomannosylinositol phosphoceramide D (C26) [Golgi] <=> inositol phosphomannosylinositol phosphoceramide D (C26) [endoplasmic reticulum]. M(IP)2C transport, no gene assigned.
- mannosylinositol phosphorylceramide D (C26) [Golgi] + 1-phosphatidyl-1D-myo-inositol (1-16:1, 2-16:1) [Golgi membrane] => inositol phosphomannosylinositol phosphoceramide D (C26) [Golgi] + diglyceride (1-16:1, 2-16:1) [Golgi membrane]. inositolphosphotransferase (PI (1-16:1, 2-16:1) MIPC-D (C26)) (EC 2.-.-.-), encoded by G0VAI2_NAUCC.
- mannosylinositol phosphorylceramide D (C26) [Golgi] + 1-phosphatidyl-1D-myo-inositol (1-18:0, 2-16:1) [Golgi membrane] => inositol phosphomannosylinositol phosphoceramide D (C26) [Golgi] + diglyceride (1-18:0, 2-16:1) [Golgi membrane]. inositolphosphotransferase (PI (1-18:0, 2-16:1) MIPC-D (C26)) (EC 2.-.-.-), encoded by G0VAI2_NAUCC.
- mannosylinositol phosphorylceramide D (C26) [Golgi] + 1-phosphatidyl-1D-myo-inositol (1-18:1, 2-16:1) [Golgi membrane] => inositol phosphomannosylinositol phosphoceramide D (C26) [Golgi] + diglyceride (1-18:1, 2-16:1) [Golgi membrane]. inositolphosphotransferase (PI (1-18:1, 2-16:1) MIPC-D (C26)) (EC 2.-.-.-), encoded by G0VAI2_NAUCC.
- mannosylinositol phosphorylceramide D (C26) [Golgi] + 1-phosphatidyl-1D-myo-inositol (1-16:0, 2-18:1) [Golgi membrane] => inositol phosphomannosylinositol phosphoceramide D (C26) [Golgi] + diglyceride (1-16:0, 2-18:1) [Golgi membrane]. inositolphosphotransferase (PI (1-16:0, 2-18:1) MIPC-D (C26)) (EC 2.-.-.-), encoded by G0VAI2_NAUCC.
- mannosylinositol phosphorylceramide D (C26) [Golgi] + 1-phosphatidyl-1D-myo-inositol (1-16:1, 2-18:1) [Golgi membrane] => inositol phosphomannosylinositol phosphoceramide D (C26) [Golgi] + diglyceride (1-16:1, 2-18:1) [Golgi membrane]. inositolphosphotransferase (PI (1-16:1, 2-18:1) MIPC-D (C26)) (EC 2.-.-.-), encoded by G0VAI2_NAUCC.
- mannosylinositol phosphorylceramide D (C26) [Golgi] + 1-phosphatidyl-1D-myo-inositol (1-18:0, 2-18:1) [Golgi membrane] => inositol phosphomannosylinositol phosphoceramide D (C26) [Golgi] + diglyceride (1-18:0, 2-18:1) [Golgi membrane]. inositolphosphotransferase (PI (1-18:0, 2-18:1) MIPC-D (C26)) (EC 2.-.-.-), encoded by G0VAI2_NAUCC.
- mannosylinositol phosphorylceramide D (C26) [Golgi] + 1-phosphatidyl-1D-myo-inositol (1-18:1, 2-18:1) [Golgi membrane] => inositol phosphomannosylinositol phosphoceramide D (C26) [Golgi] + diglyceride (1-18:1, 2-18:1) [Golgi membrane]. inositolphosphotransferase (PI (1-18:1, 2-18:1) MIPC-D (C26)) (EC 2.-.-.-), encoded by G0VAI2_NAUCC.
- mannosylinositol phosphorylceramide D (C26) [Golgi] => 1.13246 mannosylinositol phosphorylceramide backbone [Golgi] + 0.284483 C18:0 chain [cytoplasm] + 0.396698 C26:0 chain [cytoplasm]. mannosylinositol phosphorylceramide D (C26) [Golgi] SLIME rxn, no gene assigned. NOTES: pseudo-reaction part of the SLIMEr formalism (PR #112); units in mg/gDWh
- mannosylinositol phosphorylceramide D (C26) [Golgi] <=> mannosylinositol phosphorylceramide D (C26) [endoplasmic reticulum]. MIPC transport, no gene assigned.
- GDP-alpha-D-mannose [cytoplasm] <=> GDP-alpha-D-mannose [Golgi]. GDP-alpha-D-mannose transport, encoded by G0VF47_NAUCC.
- 0.0445348 AMP + 0.0432762 CMP + 0.0445348 GMP + 0.0579921 UMP => RNA in the cytoplasm. RNA pseudoreaction, no gene assigned.
- H+ [extracellular] + GMP [extracellular] <=> GMP [cytoplasm] + H+ [cytoplasm]. GMP transport via proton symport, no gene assigned. NOTES: added after the Biolog update (PR #149); seed:rxn05471;GMP_P Source
- ATP + TRX1 => dATP + H2O + TRX1 disulphide in the cytoplasm. ribonucleoside-triphosphate reductase (ATP), encoded by G0V745_NAUCC.
- dATP + H+ + H2O => ammonium + dITP in the cytoplasm. dATP deamination, no gene assigned.
- dATP + H2O => dAMP + diphosphate + H+ in the cytoplasm. Inosine triphosphate pyrophosphatase (ITPase) (Inosine triphosphatase) (EC 3.6.1.9) (Hydroxylaminopurine sensitivity protein 1) (Non-canonical purine NTP pyrophosphatase) (Non-standard purine NTP pyrophosphatase) (Nucleoside-triphosphate diphosphatase) (Nucleoside-triphosphate pyrophosphatase) (NTPase), encoded by G0VHC7_NAUCC. NOTES: added after new annotation (PR #142)
- ATP + dAMP <=> ADP + dADP in the cytoplasm. deoxyadenylate kinase, encoded by G0V922_NAUCC.
- dADP [cytoplasm] <=> dADP [nucleus]. dADP transport, no gene assigned.
- dADP + H+ + H2O => ammonium + dIDP in the cytoplasm. dADP deamination, no gene assigned.
- 0.0036 dAMP + 0.0024 dCMP + 0.0024 dGMP + 0.0036 dTMP => DNA in the cytoplasm. DNA pseudoreaction, no gene assigned.
- dATP + H2O => dADP + H+ + phosphate in the cytoplasm. Endopolyphosphatase (EC 3.6.1.10) (Deoxyadenosine triphosphate phosphohydrolase) (dATP phosphohydrolase) (EC 3.6.1.-) (Exopolyphosphatase) (EC 3.6.1.11) (Phosphate metabolism protein 5), encoded by G0VGJ5_NAUCC. NOTES: added after new annotation (PR #142)
- CTP + TRX1 => dCTP + H2O + TRX1 disulphide in the cytoplasm. ribonucleoside-triphosphate reductase (CTP), encoded by G0V745_NAUCC.
- GTP + TRX1 => dGTP + H2O + TRX1 disulphide in the cytoplasm. ribonucleoside-triphosphate reductase (GTP), encoded by G0V745_NAUCC.
- dGTP + H2O => dGDP + H+ + phosphate in the cytoplasm. nucleoside-triphosphatase (dGTP), no gene assigned.
- dGDP [cytoplasm] <=> dGDP [nucleus]. dGDP transport, no gene assigned.
- dGDP + H2O => dGMP + H+ + phosphate in the cytoplasm. nucleoside-diphosphatase (dGDP), no gene assigned.
- dGTP + H2O => dGMP + diphosphate + H+ in the cytoplasm. 2'-Deoxyguanosine 5'-triphosphate diphosphohydrolase (EC 3.6.1.9), encoded by G0VHC7_NAUCC. NOTES: added after new annotation (PR #142)
- UTP + TRX1 => dUTP + H2O + TRX1 disulphide in the cytoplasm. ribonucleoside-triphosphate reductase (UTP), encoded by G0V745_NAUCC.
- cis-aconitate <=> trans-aconitate in the mitochondrion. spontaneous cis-aconitate(3-) to trans-aconitate, no gene assigned.
- cis-aconitate <=> trans-aconitate in the cytoplasm. spontaneous cis-aconitate(3-) to trans-aconitate, no gene assigned.
- S-adenosyl-L-methionine + trans-aconitate => (2E)-3-(methoxycarbonyl)pent-2-enedioic acid + S-adenosyl-L-homocysteine in the cytoplasm. trans-aconitate 3-methyltransferase (EC 2.1.1.145), encoded by G0V5Y0_NAUCC.
- hydrogen peroxide + TRX1 => 2 H2O + TRX1 disulphide in the nucleus. thioredoxin (EC 1.11.1.15), encoded by G0V745_NAUCC and G0VGE5_NAUCC.
- kynurenic acid => quinaldic acid in the cytoplasm. spontaneous kynurenic acid to quinaldic acid, no gene assigned.
- 2-amino-3-carboxymuconate-6-semialdehyde => H2O + quinolinate in the cytoplasm. spontaneous 2-amino-3-carboxymuconate-6-semialdehyde to quinolinate, no gene assigned.
- quinolinate [cytoplasm] <=> quinolinate [mitochondrion]. quinolinate transport, no gene assigned.
- CoA + ATP + behenate <=> docosanoyl-CoA + AMP + diphosphate in the endoplasmic reticulum membrane. fatty-acid--CoA ligase (behenate), ER membrane, encoded by G0VK12_NAUCC.